Target: Tra2b
Organism: Rattus norvegicus (translated from human by orthology)
Identifier: A0A8I6B318

Regulation collected from pathway and interaction resources:
Myc (Myc proto-oncogene protein) activates Tra2b [SPIKE; PMID 17093053]
A0A0G2JSI8 regulates transcription of Tra2b [HTRIdb; PMID 20610535]
Foxp3 regulates transcription of Tra2b [HTRIdb; PMID 20554955]
Hnrnpa1 induces transcription of Tra2b [SIGNOR; PMID 31311954]
Binding partners, no direction known: A6ISR1 [HuRI, IntAct; PMID 22365833, 32296183]; Clk3 [HINT, HuRI, IntAct; PMID 32707033, 33961781, 32296183]; Ivns1abp [HPRD, SPIKE; PMID 16169070]; Lum [HPRD, SPIKE; PMID 16169070]; Rbmx [HINT, HPRD, HuRI, IntAct, Lit-BM-17; PMID 10749975, 12165565, 21399644, 22365833, 32296183]; Rnps1 [HINT, HPRD, Lit-BM-17, SPIKE; PMID 14729963, 17353931, 17145710]; Srpk2 [HINT, HuRI, InnateDB, IntAct; PMID 23602568, 32707033, 32296183]; Srsf9 [BioGRID, HINT, HPRD, HuRI; PMID 11875052, 21399644]; Tnpo3 [HINT, HPRD; PMID 10713112, 35271311]; Ythdc1 [HPRD, HuRI, IntAct; PMID 9473574, 21988832, 32296183]; Ywhag [DOMINO, HINT, HPRD, IntAct, SPIKE; PMID 15324660, 17353931, 17145710]; Ywhaz [DOMINO, HINT, HPRD, SPIKE; PMID 15324660, 17353931, 17145710]